(R)-mevalonate degradation in Aequorivita sublithincola DSM 14238

Class: Metabolic intermediate metabolism. Proteins placed by automatic annotation (unreviewed entries).

Sub-pathway: (S)-3-hydroxy-3-methylglutaryl-CoA from (R)-mevalonate
Step 1 of 1: hydroxymethylglutaryl-CoA reductase (EC 1.1.1.88). Genes: Aeqsu_0652 (I3YT43)
  (R)-mevalonate + 2 NAD(+) + CoA = (3S)-3-hydroxy-3-methylglutaryl-CoA + 2 NADH + 2 H(+) [RHEA:14833]
